Urate degradation in Azospirillum lipoferum 4B

Class: Purine metabolism. Proteins placed by automatic annotation (unreviewed entries).

Sub-pathway: (S)-allantoin from urate
Step 3 of 3: 2-oxo-4-hydroxy-4-carboxy-5-ureidoimidazoline decarboxylase (EC 4.1.1.97). Genes: AZOLI_p10306 (G7ZBC7)
  5-hydroxy-2-oxo-4-ureido-2,5-dihydro-1H-imidazole-5-carboxylate + H(+) = (S)-allantoin + CO2 [RHEA:26301]
